# Carbon fixation pathways in prokaryotes - Flavonifractor plautii
KEGG pathway fpla00720
Organism: Flavonifractor plautii (Prokaryotes > Bacteria > Clostridia > Flavonifractor)
Genes are placed on KEGG's reference pathway by orthology. The organism may not use every step.
Class: Metabolism > Energy metabolism

Carbon fixation is an important pathway for autotrophs living in various environments. Plants and cyanobacteria fix CO2 as organic compounds using solar energy mainly by the reductive pentose phosphate cycle (also called Calvin cycle, Calvin-Benson cycle, or Calvin-Benson-Bassham cycle). There are, at least, five additional carbon fixation pathways known to exist in autotrophic bacteria and archaea, which differ in reducing compounds, energy source, and oxygen sensitivity of enzymes. (i) The reductive citric acid cycle (Arnon-Buchanan cycle) is found in microaerophiles and anaerobes, such as green sulfur bacteria. In one complete turn of this cycle, four molecules of CO2 are fixed by the enzymes that are sensitive to oxygen, resulting in the production of one molecule of oxaloacetate, which is itself an intermediate of the cycle. (ii) The reductive acetyl-CoA pathway (Wood-Ljungdahl pathway) is found in strictly anaerobic bacteria and archaea (Proteobacteria, Planctomycetes, Spirochaetes, and Euryarchaeota), some of which are methane-forming. A bifunctional enzyme, carbon monoxide dehydrogenase/acetyl-CoA synthase, catalyzes the reactions from CO2 to CO and from CO2 to a methyl group, and then to generate acetyl-CoA. (iii) The 3-hydroxypropionate bicycle is found in some green non-sulphur bacteria of the family Chloroflexaceae. In one complete turn of this bicycle, three molecules of bicarbonate are converted into one molecule of pyruvate. In addition, this bicycle provides the secondary benefit of useful intermediates for biosynthesis: acetyl-CoA, glyoxylate, and succinyl-CoA. (iv) The hydroxypropionate-hydroxybutyrate cycle is found in aerobic Crenarchaeota, Acidianus, Metallosphaera, and Sulfolobales. Some of the intermediates and the carboxylation reactions are the same as in the 3-hydroxypropionate bicycle. One complete turn of this cycle generates two molecules of acetyl-CoA, one of which is reutilized in the the cycle and the other is removed for cell material biosynthesis. (v) The dicarboxylate-hydroxybutyrate cycle was named after its intermediates: succinate (a kind of dicarboxylate) and hydroxybutyrate. This cycle has been found only in Ignicoccus hospitals, a strictly anaerobic hyperthermophilic archaea. Recent genome study suggests that this cycle may exist in Desulfurococcales (to which Ignicoccus belongs) and Thermoproteales (a taxon close to the origin of archaea). The first half of the cycle, from acetyl-CoA to succinate-CoA, corresponds to the reductive citric acid cycle and the latter half of the cycle, from succinate-CoA to two molecules of acetyl-CoA, corresponds to the hydroxypropionate-hydroxybutyrate cycle.

Phosphate acetyltransferase-acetate kinase pathway, acetyl-CoA => acetate (module M00579, complete in this genome):
Step 1: Acetyl-CoA <=> Acetyl phosphate. Acetyl-CoA + Orthophosphate <=> CoA + Acetyl phosphate (R00230, EC 2.3.1.8). Catalysed by phosphate acetyltransferase: A4U99_00030; putative phosphotransacetylase: A4U99_02280, A4U99_10765, A4U99_13275.
Step 2: Acetyl phosphate <=> Acetate. ATP + Acetate <=> ADP + Acetyl phosphate (R00315, EC 2.7.2.1). Catalysed by acetate kinase: A4U99_04005.

Further reactions:
* Acetyl-CoA => Malonyl-CoA. ATP + Acetyl-CoA + HCO3- <=> ADP + Orthophosphate + Malonyl-CoA (R00742, EC 6.4.1.2). Catalysed by acetyl-CoA carboxylase, biotin carboxylase subunit: A4U99_11845; acetyl-CoA carboxylase carboxyl transferase subunit alpha: A4U99_11855; acetyl-CoA carboxylase carboxyl transferase subunit beta: A4U99_11850; acetyl-CoA carboxylase biotin carboxyl carrier protein: A4U99_11840.
* (S)-Methylmalonyl-CoA => (R)-Methylmalonyl-CoA. (R)-Methylmalonyl-CoA <=> (S)-Methylmalonyl-CoA (R02765, EC 5.1.99.1). Catalysed by methylmalonyl-CoA/ethylmalonyl-CoA epimerase: A4U99_07510.
* (R)-Methylmalonyl-CoA <=> Succinyl-CoA (R00833, EC 5.4.99.2). Catalysed by methylmalonyl-CoA mutase, N-terminal domain: A4U99_07525; methylmalonyl-CoA mutase, C-terminal domain: A4U99_07520.
* Fumarate <=> (S)-Malate. (S)-Malate <=> Fumarate + H2O (R01082, EC 4.2.1.2). Catalysed by fumarate hydratase subunit alpha: A4U99_00645; fumarate hydratase subunit beta: A4U99_00650; fumarate hydratase, class II: A4U99_00655, A4U99_15585.
* 4-Hydroxybutyryl-CoA => Crotonoyl-CoA. 4-Hydroxybutyryl-CoA <=> Crotonoyl-CoA + H2O (R10782, EC 4.2.1.120). Catalysed by 4-hydroxybutyryl-CoA dehydratase / vinylacetyl-CoA-Delta-isomerase: A4U99_00480.
* Acetoacetyl-CoA => Acetyl-CoA. 2 Acetyl-CoA <=> CoA + Acetoacetyl-CoA (R00238, EC 2.3.1.16, 2.3.1.9). Catalysed by acetyl-CoA C-acetyltransferase: A4U99_00290, A4U99_00665, A4U99_13610, A4U99_15895.
* Acetyl-CoA => Pyruvate. 2 Reduced ferredoxin + Acetyl-CoA + CO2 + 2 H+ <=> 2 Oxidized ferredoxin + Pyruvate + CoA (R01196, EC 1.2.7.1, 1.2.7.11). Catalysed by 2-oxoglutarate/2-oxoacid ferredoxin oxidoreductase subunit alpha: A4U99_05890; 2-oxoglutarate/2-oxoacid ferredoxin oxidoreductase subunit beta: A4U99_05885; pyruvate-ferredoxin/flavodoxin oxidoreductase: A4U99_17605.
* Acetyl-CoA => Pyruvate. Pyruvate + CoA + Oxidized flavodoxin <=> Acetyl-CoA + CO2 + Reduced flavodoxin (R10866, EC 1.2.8.1). Catalysed by pyruvate-ferredoxin/flavodoxin oxidoreductase: A4U99_17605.
* Pyruvate => Phosphoenolpyruvate. ATP + Pyruvate + Orthophosphate <=> AMP + Phosphoenolpyruvate + Diphosphate (R00206, EC 2.7.9.1). Catalysed by pyruvate, orthophosphate dikinase: A4U99_00820.
* Pyruvate => Oxaloacetate. ATP + Pyruvate + HCO3- <=> ADP + Orthophosphate + Oxaloacetate (R00344, EC 6.4.1.1). Catalysed by pyruvate carboxylase: A4U99_05065.
* Succinyl-CoA => 2-Oxoglutarate. 2 Reduced ferredoxin + Succinyl-CoA + CO2 + 2 H+ <=> 2 Oxidized ferredoxin + 2-Oxoglutarate + CoA (R01197, EC 1.2.7.11, 1.2.7.3). Catalysed by 2-oxoglutarate/2-oxoacid ferredoxin oxidoreductase subunit alpha: A4U99_05890; 2-oxoglutarate/2-oxoacid ferredoxin oxidoreductase subunit beta: A4U99_05885; 2-oxoglutarate ferredoxin oxidoreductase subunit delta: A4U99_05895; 2-oxoglutarate ferredoxin oxidoreductase subunit gamma: A4U99_05880.
* 2-Oxoglutarate => Isocitrate. Isocitrate + NADP+ <=> 2-Oxoglutarate + CO2 + NADPH + H+ (R00267, EC 1.1.1.42). Catalysed by isocitrate dehydrogenase: A4U99_02830.
* Formate + Tetrahydrofolate => 10-Formyltetrahydrofolate. Tetrahydrofolate + Formate + ATP <=> ADP + Orthophosphate + 10-Formyltetrahydrofolate (R00943, EC 6.3.4.3). Catalysed by formate--tetrahydrofolate ligase: A4U99_09850.
* 10-Formyltetrahydrofolate => 5,10-Methenyltetrahydrofolate. 5,10-Methenyltetrahydrofolate + H2O <=> 10-Formyltetrahydrofolate + H+ (R01655, EC 3.5.4.9). Catalysed by methylenetetrahydrofolate dehydrogenase (NADP+) / methenyltetrahydrofolate cyclohydrolase: A4U99_09860; methenyltetrahydrofolate cyclohydrolase: A4U99_09855.
* 5,10-Methenyltetrahydrofolate => 5,10-Methylenetetrahydrofolate. 5,10-Methylenetetrahydrofolate + NADP+ <=> 5,10-Methenyltetrahydrofolate + NADPH (R01220, EC 1.5.1.5). Catalysed by methylenetetrahydrofolate dehydrogenase (NADP+) / methenyltetrahydrofolate cyclohydrolase: A4U99_09860.

Compounds on the reference map, across all species:
CO2; Pyruvate; Acetyl-CoA; 2-Oxoglutarate; Acetate; Oxaloacetate; Succinate; Glyoxylate; Formate; Phosphoenolpyruvate; Malonyl-CoA; Succinyl-CoA; Propanoyl-CoA; Tetrahydrofolate; Fumarate; 5,10-Methylenetetrahydrofolate; (S)-Malate; Citrate; 3-Oxopropanoate; Acetyl phosphate; Succinate semialdehyde; 10-Formyltetrahydrofolate; CO; HCO3-; Isocitrate; Acetoacetyl-CoA; cis-Aconitate; 5-Methyltetrahydrofolate; 5,10-Methenyltetrahydrofolate; (3S)-Citryl-CoA; (S)-Methylmalonyl-CoA; Crotonoyl-CoA; Propenoyl-CoA; 4-Hydroxybutanoic acid; (3S)-Citramalyl-CoA; 3-Hydroxypropanoate; (S)-3-Hydroxybutanoyl-CoA; (R)-Methylmalonyl-CoA; L-Malyl-CoA; 3-Hydroxypropionyl-CoA; L-erythro-3-Methylmalyl-CoA; 2-Methylfumaryl-CoA; 4-Hydroxybutyryl-CoA; 3-Methylfumaryl-CoA

Modules complete in this genome:
* Phosphate acetyltransferase-acetate kinase pathway, acetyl-CoA => acetate (M00579)

Related pathways:
* Carbon fixation by Calvin cycle
